Purine metabolism - Corynebacterium humireducens
KEGG pathway chm00230
Organism: Corynebacterium humireducens (Prokaryotes > Bacteria > Actinomycetota > Corynebacterium)
Genes are placed on KEGG's reference pathway by orthology. The organism may not use every step.
Class: Metabolism > Nucleotide metabolism

[De novo purine biosynthesis, PRPP + glutamine => IMP (module M00048, complete in this genome)]
(1) 5-Phospho-alpha-D-ribose 1-diphosphate + L-Glutamine => 5-Phosphoribosylamine. 5-Phosphoribosylamine + Diphosphate + L-Glutamate <=> L-Glutamine + 5-Phospho-alpha-D-ribose 1-diphosphate + H2O (R01072, EC 2.4.2.14). Catalysed by amidophosphoribosyltransferase: B842_10850.
(2) 5-Phosphoribosylamine => 5'-Phosphoribosylglycinamide. ATP + 5-Phosphoribosylamine + Glycine <=> ADP + Orthophosphate + 5'-Phosphoribosylglycinamide (R04144, EC 6.3.4.13). Catalysed by phosphoribosylamine---glycine ligase: B842_10925.
(3) 5'-Phosphoribosylglycinamide => 5'-Phosphoribosyl-N-formylglycinamide. 10-Formyltetrahydrofolate + 5'-Phosphoribosylglycinamide <=> Tetrahydrofolate + 5'-Phosphoribosyl-N-formylglycinamide (R04325, EC 2.1.2.2). Catalysed by phosphoribosylglycinamide formyltransferase 1: B842_03675. Alternatively: Formate + ATP + 5'-Phosphoribosylglycinamide <=> ADP + Orthophosphate + 5'-Phosphoribosyl-N-formylglycinamide (R06974, EC 6.3.1.21). Catalysed by phosphoribosylglycinamide formyltransferase 2: purT (B842_11525).
(4) 5'-Phosphoribosyl-N-formylglycinamide => 2-(Formamido)-N1-(5'-phosphoribosyl)acetamidine. ATP + 5'-Phosphoribosyl-N-formylglycinamide + L-Glutamine + H2O <=> ADP + Orthophosphate + 2-(Formamido)-N1-(5'-phosphoribosyl)acetamidine + L-Glutamate (R04463, EC 6.3.5.3). Catalysed by phosphoribosylformylglycinamidine synthase subunit PurS: B842_10890; phosphoribosylformylglycinamidine synthase subunit PurQ / glutaminase: B842_10885; phosphoribosylformylglycinamidine synthase subunit PurL: B842_10880.
(5) 2-(Formamido)-N1-(5'-phosphoribosyl)acetamidine => Aminoimidazole ribotide. ATP + 2-(Formamido)-N1-(5'-phosphoribosyl)acetamidine <=> ADP + Orthophosphate + Aminoimidazole ribotide (R04208, EC 6.3.3.1). Catalysed by phosphoribosylformylglycinamidine cyclo-ligase: B842_10845.
(6) Aminoimidazole ribotide => 5-Carboxyamino-1-(5-phospho-D-ribosyl)imidazole. ATP + Aminoimidazole ribotide + HCO3- <=> ADP + Orthophosphate + 5-Carboxyamino-1-(5-phospho-D-ribosyl)imidazole (R07404, EC 6.3.4.18). Catalysed by 5-(carboxyamino)imidazole ribonucleotide synthase: B842_02615.
(7) 5-Carboxyamino-1-(5-phospho-D-ribosyl)imidazole <=> 1-(5-Phospho-D-ribosyl)-5-amino-4-imidazolecarboxylate (R07405, EC 5.4.99.18). Catalysed by 5-(carboxyamino)imidazole ribonucleotide mutase: B842_02620.
(8) 1-(5-Phospho-D-ribosyl)-5-amino-4-imidazolecarboxylate <=> 1-(5'-Phosphoribosyl)-5-amino-4-(N-succinocarboxamide)-imidazole. ATP + 1-(5-Phospho-D-ribosyl)-5-amino-4-imidazolecarboxylate + L-Aspartate <=> ADP + Orthophosphate + 1-(5'-Phosphoribosyl)-5-amino-4-(N-succinocarboxamide)-imidazole (R04591, EC 6.3.2.6). Catalysed by phosphoribosylaminoimidazole-succinocarboxamide synthase: B842_10910.
(9) 1-(5'-Phosphoribosyl)-5-amino-4-(N-succinocarboxamide)-imidazole <=> 1-(5'-Phosphoribosyl)-5-amino-4-imidazolecarboxamide. 1-(5'-Phosphoribosyl)-5-amino-4-(N-succinocarboxamide)-imidazole <=> Fumarate + 1-(5'-Phosphoribosyl)-5-amino-4-imidazolecarboxamide (R04559, EC 4.3.2.2). Catalysed by adenylosuccinate lyase: B842_10915.
(10) 1-(5'-Phosphoribosyl)-5-amino-4-imidazolecarboxamide => 1-(5'-Phosphoribosyl)-5-formamido-4-imidazolecarboxamide. 10-Formyltetrahydrofolate + 1-(5'-Phosphoribosyl)-5-amino-4-imidazolecarboxamide <=> Tetrahydrofolate + 1-(5'-Phosphoribosyl)-5-formamido-4-imidazolecarboxamide (R04560, EC 2.1.2.3). Catalysed by phosphoribosylaminoimidazolecarboxamide formyltransferase / IMP cyclohydrolase: purH (B842_03680).
(11) 1-(5'-Phosphoribosyl)-5-formamido-4-imidazolecarboxamide <=> IMP. IMP + H2O <=> 1-(5'-Phosphoribosyl)-5-formamido-4-imidazolecarboxamide (R01127, EC 3.5.4.10). Catalysed by phosphoribosylaminoimidazolecarboxamide formyltransferase / IMP cyclohydrolase: purH.

[Guanine ribonucleotide biosynthesis, IMP => GDP,GTP (module M00050, complete in this genome)]
(1) IMP => Xanthosine 5'-phosphate. IMP + NAD+ + H2O <=> Xanthosine 5'-phosphate + NADH + H+ (R01130, EC 1.1.1.205). Catalysed by IMP dehydrogenase: B842_02205, B842_02210.
(2) Xanthosine 5'-phosphate => GMP. ATP + Xanthosine 5'-phosphate + Ammonia <=> AMP + Diphosphate + GMP (R01230, EC 6.3.5.2). Catalysed by GMP synthase (glutamine-hydrolysing): guaA (B842_02220), B842_06645, B842_06670. Alternatively: ATP + Xanthosine 5'-phosphate + L-Glutamine + H2O <=> AMP + Diphosphate + GMP + L-Glutamate (R01231, EC 6.3.5.2). Catalysed by GMP synthase (glutamine-hydrolysing): guaA, B842_06645, B842_06670.
(3) GMP <=> GDP. ATP + GMP <=> ADP + GDP (R00332, EC 2.7.4.8). Catalysed by guanylate kinase: gmk (B842_07150).
(4) GDP <=> GTP. ATP + GDP <=> ADP + GTP (R00330, EC 2.7.4.6). Catalysed by nucleoside-diphosphate kinase: ndk (B842_10000).

[Adenine ribonucleotide biosynthesis, IMP => ADP,ATP (module M00049, complete in this genome)]
(1) IMP => N6-(1,2-Dicarboxyethyl)-AMP. GTP + IMP + L-Aspartate <=> GDP + Orthophosphate + N6-(1,2-Dicarboxyethyl)-AMP (R01135, EC 6.3.4.4). Catalysed by adenylosuccinate synthase: B842_11530.
(2) N6-(1,2-Dicarboxyethyl)-AMP => AMP. N6-(1,2-Dicarboxyethyl)-AMP <=> Fumarate + AMP (R01083, EC 4.3.2.2). Catalysed by adenylosuccinate lyase: B842_10915.
(3) AMP <=> ADP. ATP + AMP <=> 2 ADP (R00127, EC 2.7.4.3). Catalysed by adenylate kinase: adk (B842_01945).
(4) ADP <=> ATP. ATP + NDP <=> ADP + Nucleoside triphosphate (R00331, EC 2.7.4.6). Catalysed by nucleoside-diphosphate kinase: ndk.

[Deoxyribonucleotide biosynthesis, ADP/GDP/CDP/UDP => dATP/dGTP/dCTP/dUTP (module M00053, complete in this genome)]
(1) ADP => dADP. dADP + Thioredoxin disulfide + H2O <=> Thioredoxin + ADP (R02017, EC 1.17.4.1). Catalysed by ribonucleoside-diphosphate reductase alpha chain: B842_10600; ribonucleoside-diphosphate reductase beta chain: B842_09320.
(2) dADP <=> dATP. ATP + dADP <=> ADP + dATP (R01137, EC 2.7.4.6). Catalysed by nucleoside-diphosphate kinase: ndk.
(3) New starting compound: GDP => dGDP. dGDP + Thioredoxin disulfide + H2O <=> GDP + Thioredoxin (R02019, EC 1.17.4.1). Catalysed by ribonucleoside-diphosphate reductase alpha chain: B842_10600; ribonucleoside-diphosphate reductase beta chain: B842_09320.
(4) dGDP <=> dGTP. ATP + dGDP <=> ADP + dGTP (R01857, EC 2.7.4.6). Catalysed by nucleoside-diphosphate kinase: ndk.
(5) New starting compound: CDP => dCDP. dCDP + Thioredoxin disulfide + H2O <=> Thioredoxin + CDP (R02024, EC 1.17.4.1). Catalysed by ribonucleoside-diphosphate reductase alpha chain: B842_10600; ribonucleoside-diphosphate reductase beta chain: B842_09320.
(6) dCDP => dCTP. ATP + dCDP <=> ADP + dCTP (R02326, EC 2.7.4.6). Catalysed by nucleoside-diphosphate kinase: ndk.
(7) New starting compound: UDP => dUDP. dUDP + Thioredoxin disulfide + H2O <=> Thioredoxin + UDP (R02018, EC 1.17.4.1). Catalysed by ribonucleoside-diphosphate reductase alpha chain: B842_10600; ribonucleoside-diphosphate reductase beta chain: B842_09320.
(8) dUDP => dUTP. ATP + dUDP <=> ADP + dUTP (R02331, EC 2.7.4.6). Catalysed by nucleoside-diphosphate kinase: ndk.

[Adenine ribonucleotide degradation, AMP => Urate (module M00958, partly present)]
(1) AMP => IMP. Reaction R00181. No gene is listed for this step.
(2) IMP => Inosine. IMP + H2O <=> Inosine + Orthophosphate (R01126, EC 3.1.3.5). Catalysed by 5'-nucleotidase: B842_07370; 5'-nucleotidase: B842_09315.
(3) From the substrate of step 1: AMP => Adenosine. AMP + H2O <=> Adenosine + Orthophosphate (R00183, EC 3.1.3.5). Catalysed by 5'-nucleotidase: B842_07370; 5'-nucleotidase: B842_09315.
(4) Adenosine => Inosine. Adenosine + H2O <=> Inosine + Ammonia (R01560, EC 3.5.4.4). Catalysed by adenosine deaminase: B842_02425; purine-nucleoside/S-methyl-5'-thioadenosine phosphorylase / adenosine deaminase: B842_08710.
(5) Inosine <=> Hypoxanthine. Inosine + Orthophosphate <=> Hypoxanthine + alpha-D-Ribose 1-phosphate (R01863, EC 2.4.2.1). Catalysed by purine-nucleoside phosphorylase: B842_08330; purine-nucleoside/S-methyl-5'-thioadenosine phosphorylase / adenosine deaminase: B842_08710.
(6) Hypoxanthine => Xanthine. Reaction R01768 or R01769. No gene is listed for this step.
(7) Xanthine => Urate. Reaction R02103 or R02107. No gene is listed for this step.

[Guanine ribonucleotide degradation, GMP => Urate (module M00959, partly present)]
(1) GMP => Guanosine. GMP + H2O <=> Guanosine + Orthophosphate (R01227, EC 3.1.3.5). Catalysed by 5'-nucleotidase: B842_07370; 5'-nucleotidase: B842_09315.
(2) Guanosine <=> Guanine. Guanosine + Orthophosphate <=> Guanine + alpha-D-Ribose 1-phosphate (R02147, EC 2.4.2.1). Catalysed by purine-nucleoside phosphorylase: B842_08330; purine-nucleoside/S-methyl-5'-thioadenosine phosphorylase / adenosine deaminase: B842_08710.
(3) Guanine => Xanthine. Reaction R01676. No gene is listed for this step.
(4) Xanthine => Urate. Reaction R02103 or R02107. No gene is listed for this step.

[Further reactions]
D-Ribose 5-phosphate => 5-Phospho-alpha-D-ribose 1-diphosphate. ATP + D-Ribose 5-phosphate <=> AMP + 5-Phospho-alpha-D-ribose 1-diphosphate (R01049, EC 2.7.6.1). Catalysed by ribose-phosphate pyrophosphokinase: B842_04210.
1-(5'-Phosphoribosyl)-5-amino-4-imidazolecarboxamide <=> 5-Amino-4-imidazolecarboxyamide. 1-(5'-Phosphoribosyl)-5-amino-4-imidazolecarboxamide + Diphosphate <=> 5-Amino-4-imidazolecarboxyamide + 5-Phospho-alpha-D-ribose 1-diphosphate (R04378, EC 2.4.2.7). Catalysed by adenine phosphoribosyltransferase: B842_07380.
AMP => Adenine. AMP + H2O <=> Adenine + D-Ribose 5-phosphate (R00182, EC 3.2.2.4). Catalysed by AMP nucleosidase: B842_00295.
Hypoxanthine => IMP. IMP + Diphosphate <=> Hypoxanthine + 5-Phospho-alpha-D-ribose 1-diphosphate (R01132, EC 2.4.2.8). Catalysed by hypoxanthine phosphoribosyltransferase: B842_11275.
Adenine <=> Deoxyadenosine. Deoxyadenosine + Orthophosphate <=> Adenine + 2-Deoxy-D-ribose 1-phosphate (R02557, EC 2.4.2.1). Catalysed by purine-nucleoside phosphorylase: B842_08330.
dAMP <=> dADP. ATP + dAMP <=> ADP + dADP (R01547, EC 2.7.4.3). Catalysed by adenylate kinase: adk.
dAMP <=> Deoxyadenosine. dAMP + H2O <=> Deoxyadenosine + Orthophosphate (R02088, EC 3.1.3.5). Catalysed by 5'-nucleotidase: B842_07370; 5'-nucleotidase: B842_09315.
Deoxyadenosine => Deoxyinosine. Deoxyadenosine + H2O <=> Deoxyinosine + Ammonia (R02556, EC 3.5.4.4). Catalysed by adenosine deaminase: B842_02425.
Deoxyinosine <=> Hypoxanthine. Deoxyinosine + Orthophosphate <=> Hypoxanthine + 2-Deoxy-D-ribose 1-phosphate (R02748, EC 2.4.2.1). Catalysed by purine-nucleoside phosphorylase: B842_08330.
AMP <=> Adenine. AMP + Diphosphate <=> Adenine + 5-Phospho-alpha-D-ribose 1-diphosphate (R00190, EC 2.4.2.7). Catalysed by adenine phosphoribosyltransferase: B842_07380.
Adenosine <=> Adenine. Adenosine + Orthophosphate <=> Adenine + alpha-D-Ribose 1-phosphate (R01561, EC 2.4.2.1). Catalysed by purine-nucleoside phosphorylase: B842_08330; purine-nucleoside/S-methyl-5'-thioadenosine phosphorylase / adenosine deaminase: B842_08710.
Xanthine => Xanthosine 5'-phosphate. Xanthosine 5'-phosphate + Diphosphate <=> Xanthine + 5-Phospho-alpha-D-ribose 1-diphosphate (R02142, EC 2.4.2.8). Catalysed by hypoxanthine phosphoribosyltransferase: B842_11275.
Xanthosine 5'-phosphate => Xanthosine. Xanthosine 5'-phosphate + H2O <=> Xanthosine + Orthophosphate (R02719, EC 3.1.3.5). Catalysed by 5'-nucleotidase: B842_07370; 5'-nucleotidase: B842_09315.
Xanthosine <=> Xanthine. Xanthosine + Orthophosphate <=> Xanthine + alpha-D-Ribose 1-phosphate (R02297, EC 2.4.2.1). Catalysed by purine-nucleoside phosphorylase: B842_08330.
ADP => P1,P4-Bis(5'-adenosyl)tetraphosphate. ADP + ATP <=> Orthophosphate + P1,P4-Bis(5'-adenosyl)tetraphosphate (R00126, EC 2.7.7.53). Catalysed by ATP adenylyltransferase: B842_07470.
ATP => 3',5'-Cyclic AMP. ATP <=> 3',5'-Cyclic AMP + Diphosphate (R00089, EC 4.6.1.1). Catalysed by adenylate cyclase: B842_01155.
ATP => dATP. ATP + Formate <=> dATP + CO2 + H2O (R11634, EC 1.1.98.6). Catalysed by ribonucleoside-triphosphate reductase (formate): B842_01695.
Guanine => GMP. GMP + Diphosphate <=> Guanine + 5-Phospho-alpha-D-ribose 1-diphosphate (R01229, EC 2.4.2.8). Catalysed by hypoxanthine phosphoribosyltransferase: B842_11275.
dGTP => dGMP. dGTP + H2O <=> dGMP + Diphosphate (R01855, EC 3.6.1.-). Catalysed by XTP/dITP diphosphohydrolase: B842_10515.
dGMP <=> Deoxyguanosine. dGMP + H2O <=> Deoxyguanosine + Orthophosphate (R01968, EC 3.1.3.5). Catalysed by 5'-nucleotidase: B842_07370; 5'-nucleotidase: B842_09315.
dGMP <=> dGDP. ATP + dGMP <=> ADP + dGDP (R02090, EC 2.7.4.8). Catalysed by guanylate kinase: gmk.
N6-Succino-2-amino-2'-deoxyadenylate => dZMP. N6-Succino-2-amino-2'-deoxyadenylate <=> dZMP + Fumarate (R12851, EC 4.3.2.2). Catalysed by adenylosuccinate lyase: B842_10915.
dZMP => dZDP. dZMP + ATP <=> dZDP + ADP (R12852, EC 2.7.4.8). Catalysed by guanylate kinase: gmk.
dZDP => dZTP. dZDP + ATP <=> dZTP + ADP (R12853, EC 2.7.4.6). Catalysed by nucleoside-diphosphate kinase: ndk.
Deoxyguanosine <=> Guanine. Deoxyguanosine + Orthophosphate <=> Guanine + 2-Deoxy-D-ribose 1-phosphate (R01969, EC 2.4.2.1). Catalysed by purine-nucleoside phosphorylase: B842_08330.
dGTP => Deoxyguanosine. dGTP + H2O <=> Deoxyguanosine + Triphosphate (R01856, EC 3.1.5.1). Catalysed by dGTPase: B842_09380.
GTP => Guanosine 3'-diphosphate 5'-triphosphate. ATP + GTP <=> AMP + Guanosine 3'-diphosphate 5'-triphosphate (R00429, EC 2.7.6.5). Catalysed by GTP diphosphokinase / guanosine-3',5'-bis(diphosphate) 3'-diphosphatase: B842_07375.
Guanosine 3'-diphosphate 5'-triphosphate <=> Guanosine 3',5'-bis(diphosphate). Guanosine 3'-diphosphate 5'-triphosphate + H2O <=> Guanosine 3',5'-bis(diphosphate) + Orthophosphate (R03409, EC 3.6.1.11, 3.6.1.40). Catalysed by exopolyphosphatase / guanosine-5'-triphosphate,3'-diphosphate pyrophosphatase: B842_01390, B842_04325.
Guanosine 3',5'-bis(diphosphate) <=> GDP. Guanosine 3',5'-bis(diphosphate) + H2O <=> GDP + Diphosphate (R00336, EC 3.1.7.2). Catalysed by GTP diphosphokinase / guanosine-3',5'-bis(diphosphate) 3'-diphosphatase: B842_07375.
GTP => 3',5'-Cyclic GMP. GTP <=> 3',5'-Cyclic GMP + Diphosphate (R00434, EC 4.6.1.1). Catalysed by adenylate cyclase: B842_01155.
GTP => dGTP. GTP + Formate <=> dGTP + CO2 + H2O (R11633, EC 1.1.98.6). Catalysed by ribonucleoside-triphosphate reductase (formate): B842_01695.
IDP <=> ITP. ATP + IDP <=> ADP + ITP (R00722, EC 2.7.4.6). Catalysed by nucleoside-diphosphate kinase: ndk.
ITP => IMP. ITP + H2O <=> IMP + Diphosphate (R00720, EC 3.6.1.66). Catalysed by XTP/dITP diphosphohydrolase: B842_10515.
alpha-D-Ribose 1-phosphate <=> D-Ribose 5-phosphate (R01057, EC 5.4.2.2). Catalysed by phosphoglucomutase: B842_10655.
XTP => Xanthosine 5'-phosphate. XTP + H2O <=> Xanthosine 5'-phosphate + Diphosphate (R02720, EC 3.6.1.66). Catalysed by XTP/dITP diphosphohydrolase: B842_10515.
dIDP <=> dITP. ATP + dIDP <=> ADP + dITP (R03530, EC 2.7.4.6). Catalysed by nucleoside-diphosphate kinase: ndk.
dITP => 2'-Deoxyinosine 5'-phosphate. dITP + H2O <=> 2'-Deoxyinosine 5'-phosphate + Diphosphate (R03531, EC 3.6.1.66). Catalysed by XTP/dITP diphosphohydrolase: B842_10515.
Sulfate => Adenylyl sulfate. ATP + Sulfate <=> Diphosphate + Adenylyl sulfate (R00529, EC 2.7.7.4). Catalysed by sulfate adenylyltransferase subunit 1: B842_11750; sulfate adenylyltransferase subunit 2: B842_11755.
Adenylyl sulfate => P1,P4-Bis(5'-adenosyl)tetraphosphate. Adenylyl sulfate + ATP <=> Sulfate + P1,P4-Bis(5'-adenosyl)tetraphosphate (R01618, EC 2.7.7.53). Catalysed by ATP adenylyltransferase: B842_07470.

[Modules complete in this genome]
De novo purine biosynthesis, PRPP + glutamine => IMP (M00048)
Adenine ribonucleotide biosynthesis, IMP => ADP,ATP (M00049)
Guanine ribonucleotide biosynthesis, IMP => GDP,GTP (M00050)
Deoxyribonucleotide biosynthesis, ADP/GDP/CDP/UDP => dATP/dGTP/dCTP/dUTP (M00053)
PRPP biosynthesis, ribose-5P => PRPP (M00005)
